Pathway: Mismatch repair - Mycobacterium malmoense
KEGG pathway mmam03430
Organism: Mycobacterium malmoense (Prokaryotes > Bacteria > Actinomycetota > Mycobacterium)
The steps and any description are KEGG's general ones. This genome's genes are matched to them by orthology.
Class: Genetic Information Processing > Replication and repair

DNA mismatch repair (MMR) is a highly conserved biological pathway that plays a key role in maintaining genomic stability. MMR corrects DNA mismatches generated during DNA replication, thereby preventing mutations from becoming permanent in dividing cells. MMR also suppresses homologous recombination and was recently shown to play a role in DNA damage signaling. Defects in MMR are associated with genome-wide instability, predisposition to certain types of cancer including HNPCC, resistance to certain chemotherapeutic agents, and abnormalities in meiosis and sterility in mammalian systems. The Escherichia coli MMR pathway has been extensively studied and is well characterized. In E. coli, the mismatch-activated MutS-MutL-ATP complex licenses MutH to incise the nearest unmethylated GATC sequence. UvrD and an exonuclease generate a gap. This gap is filled by pol III and DNA ligase. The GATC sites are then methylated by Dam. Several human MMR proteins have been identified based on their homology to E. coli MMR proteins. These include human homologs of MutS and MutL. Although E. coli MutS and MutL proteins are homodimers, human MutS and MutL homologs are heterodimers. The role of hemimethylated dGATC sites as a signal for strand discrimination is not conserved from E. coli to human. Human MMR is presumed to be nick-directed in vivo, and is thought to discriminate daughter and template strands using a strand-specific nick.

## Genes
- pcrA (K3U93_19895): DNA helicase PcrA [K03657; EC 5.6.2.4]
- K3U93_06140: ATP-dependent helicase [K03657; EC 5.6.2.4]
- K3U93_06160: ATP-dependent DNA helicase UvrD2 [K03657; EC 5.6.2.4]
- xseA (K3U93_19000): exodeoxyribonuclease VII large subunit [K03601; EC 3.1.11.6]
- K3U93_19005: exodeoxyribonuclease VII small subunit [K03602; EC 3.1.11.6]
- K3U93_16370: single-stranded DNA-binding protein [K03111]
- K3U93_00285: single-stranded DNA-binding protein [K03111]
- dnaE (K3U93_10840): DNA polymerase III subunit alpha [K02337; EC 2.7.7.7]
- dnaN (K3U93_00010): DNA polymerase III subunit beta [K02338; EC 2.7.7.7]
- K3U93_23525: DNA polymerase III subunits gamma/tau [K02343; EC 2.7.7.7]
- K3U93_15955: DNA polymerase III subunit delta [K02340; EC 2.7.7.7]
- K3U93_23050: DNA polymerase III subunit delta' [K02341; EC 2.7.7.7]
- K3U93_23475: DEDDh family exonuclease [K02342; EC 2.7.7.7]
- K3U93_14530: DEDD exonuclease domain-containing protein [K02342; EC 2.7.7.7]
- ligA (K3U93_07480): NAD-dependent DNA ligase LigA [K01972; EC 6.5.1.2]
